# Protein homeostasis > ubiquitin-proteasome system > N-degron pathways > Arg/N-degron pathway > N-terminal modification > Nt-glutamine amidase (NTAQ)

Organism: Calamus simplicifolius
Source: MapMan bin assignment (PLAZA 5.0)

Genes assigned to this bin (1):
- CALSI_Maker00004392

Identifier: 19.2.1.2.1.3
Parent bin: Protein homeostasis > ubiquitin-proteasome system > N-degron pathways > Arg/N-degron pathway > N-terminal modification
